Pathway: Base excision repair - Paramicrobacterium chengjingii
KEGG pathway mchn03410
Organism: Paramicrobacterium chengjingii (Prokaryotes > Bacteria > Actinomycetota > Paramicrobacterium)
Derived from the reference map by orthology, which does not show that the pathway is active here.
Class: Genetic Information Processing > Replication and repair

Genes:
- HCR76_10460: uracil-DNA glycosylase [K03648; EC 3.2.2.27]
- HCR76_10020: A/G-specific adenine glycosylase [K03575; EC 3.2.2.31]
- HCR76_09525: DNA-3-methyladenine glycosylase [K03652; EC 3.2.2.21]
- HCR76_01315: Fpg/Nei family DNA glycosylase [K10563; EC 3.2.2.23, 4.2.99.18]
- mutM (HCR76_07110): bifunctional DNA-formamidopyrimidine glycosylase/DNA-(apurinic or apyrimidinic site) lyase [K10563; EC 3.2.2.23, 4.2.99.18]
- HCR76_09170: Fpg/Nei family DNA glycosylase [K05522; EC 3.2.2.-, 4.2.99.18]
- HCR76_12190: Fpg/Nei family DNA glycosylase [K05522; EC 3.2.2.-, 4.2.99.18]
- HCR76_02795: DNA-3-methyladenine glycosylase 2 family protein [K01247; EC 3.2.2.21]
- HCR76_14650: DNA-3-methyladenine glycosylase I [K01246; EC 3.2.2.20]
- HCR76_10810: mismatch-specific DNA-glycosylase [K03649; EC 3.2.2.28]
- HCR76_04405: exodeoxyribonuclease III [K01142; EC 3.1.11.2]
- xth (HCR76_13110): exodeoxyribonuclease III [K01142; EC 3.1.11.2]
- polA (HCR76_08105): DNA polymerase I [K02335; EC 2.7.7.7]
- ligA (HCR76_07300): NAD-dependent DNA ligase LigA [K01972; EC 6.5.1.2]
